Metabolic network rhea_DICTD of Dictyoglomus turgidum (strain DSM 6724 / Z-1310): one group of reactions.

- D-aminoacyl-tRNA deacylase: a tRNA + a D-alpha-amino acid <=> a D-aminoacyl-tRNA + H2O [generic compartment 1]. Genes: Dtur_0970
- D-aminoacyl-tRNA deacylase: glycyl-tRNA(Ala) + H2O <=> tRNA(Ala) + glycine [generic compartment 1]. Genes: Dtur_0970

Group: Hydrolases: acting on ester bonds (EC 3.1)
